A KEGG organism pathway
Organism: Qipengyuania aurantiaca (Prokaryotes > Bacteria > Alphaproteobacteria > Qipengyuania)
Genes are placed on KEGG's reference pathway by orthology. The organism may not use every step.
Only part of this genome's gene assignments is listed here.

Reactions:
- 3-Oxo-OPC8-CoA => OPC6-CoA. OPC6-CoA + Acetyl-CoA <=> CoA + 3-Oxo-OPC8-CoA (R07891, EC 2.3.1.16). Catalysed by acetyl-CoA acyltransferase: K3148_01960, K3148_06115.
- 3-Oxo-OPC6-CoA => OPC4-CoA. OPC4-CoA + Acetyl-CoA <=> CoA + 3-Oxo-OPC6-CoA (R07895, EC 2.3.1.16). Catalysed by acetyl-CoA acyltransferase: K3148_01960, K3148_06115.
- 3-Oxo-OPC4-CoA => (+)-7-Isojasmonic acid CoA. (+)-7-Isojasmonic acid CoA + Acetyl-CoA <=> CoA + 3-Oxo-OPC4-CoA (R07899, EC 2.3.1.16). Catalysed by acetyl-CoA acyltransferase: K3148_01960, K3148_06115.

The pathway described above: alpha-Linolenic acid metabolism - Qipengyuania aurantiaca
KEGG pathway qar00592
Class: Metabolism > Lipid metabolism
